EMBL GEMs Halanaerobium congolense WG6: Transport, Inner Membrane
Organism: Halanaerobium congolense WG6
97 reactions and 34 genes.
The model file names no subsystems; reactions are grouped by the subsystem or pathway that their identifiers have in BiGG, VMH, KEGG or MetaCyc, so a group may be only a fragment of its pathway.

reaction | equation | compartment | EC | gene rule | PMID
12DGR120tipp: 1,2 diacylglycerol transport via flipping (periplasm to cytoplasm, n-C12:0) | 1,2-Diacyl-sn-glycerol (didodecanoyl, n-C12:0) [periplasm] => 1,2-Diacyl-sn-glycerol (didodecanoyl, n-C12:0) [cytosol] | several | - | - | -
12DGR140tipp: 1,2 diacylglycerol transport via flipping (periplasm to cytoplasm, n-C14:0) | 1,2-Diacyl-sn-glycerol (ditetradecanoyl, n-C14:0) [periplasm] => 1,2-Diacyl-sn-glycerol (ditetradecanoyl, n-C14:0) [cytosol] | several | - | - | -
12DGR141tipp: 1,2 diacylglycerol transport via flipping (periplasm to cytoplasm, n-C14:1) | 1,2-Diacyl-sn-glycerol (ditetradec-7-enoyl, n-C14:1) [periplasm] => 1,2-Diacyl-sn-glycerol (ditetradec-7-enoyl, n-C14:1) [cytosol] | several | - | - | -
12DGR160tipp: 1,2 diacylglycerol transport via flipping (periplasm to cytoplasm, n-C16:0) | 1,2-Diacyl-sn-glycerol (dihexadecanoyl, n-C16:0) [periplasm] => 1,2-Diacyl-sn-glycerol (dihexadecanoyl, n-C16:0) [cytosol] | several | - | - | -
12DGR161tipp: 1,2 diacylglycerol transport via flipping (periplasm to cytoplasm, n-C16:1) | 1,2-Diacyl-sn-glycerol (dihexadec-9-enoyl, n-C16:1) [periplasm] => 1,2-Diacyl-sn-glycerol (dihexadec-9-enoyl, n-C16:1) [cytosol] | several | - | - | -
12DGR180tipp: 1,2 diacylglycerol transport via flipping (periplasm to cytoplasm, n-C18:0) | 1,2-Diacyl-sn-glycerol (dioctadecanoyl, n-C18:0) [periplasm] => 1,2-Diacyl-sn-glycerol (dioctadecanoyl, n-C18:0) [cytosol] | several | - | - | -
12DGR181tipp: 1,2 diacylglycerol transport via flipping (periplasm to cytoplasm, n-C18:1) | 1,2-Diacyl-sn-glycerol (dioctadec-11-enoyl, n-C18:1) [periplasm] => 1,2-Diacyl-sn-glycerol (dioctadec-11-enoyl, n-C18:1) [cytosol] | several | - | - | -
12PPDRtpp: (R)-Propane-1,2-diol facilitated transport (periplasm) | (R)-Propane-1,2-diol [periplasm] <=> (R)-Propane-1,2-diol [cytosol] | several | - | - | -
13PPDtpp: 1,3-propanediol transporter (facilitated diffusion, periplasm) | 1,3-Propanediol [periplasm] <=> 1,3-Propanediol [cytosol] | several | - | - | -
2AGPA120tipp: 2-Acyl-sn-glycero-3-phosphatidate (n-C12:0) transporter via facilitated diffusion (periplasm) | 2-dodecanoyl-sn-glycerol 3-phosphate [periplasm] => 2-dodecanoyl-sn-glycerol 3-phosphate [cytosol] | several | - | - | -
2AGPA140tipp: 2-Acyl-sn-glycero-3-phosphatidate (n-C14:0) transporter via facilitated diffusion (periplasm) | 2-tetradecanoyl-sn-glycerol 3-phosphate [periplasm] => 2-tetradecanoyl-sn-glycerol 3-phosphate [cytosol] | several | - | - | -
2AGPA181tipp: 2-Acyl-sn-glycero-3-phosphatidate (n-C18:1) transporter via facilitated diffusion (periplasm) | 2-octadec-11-enoyl-sn-glycerol 3-phosphate [periplasm] => 2-octadec-11-enoyl-sn-glycerol 3-phosphate [cytosol] | several | - | - | -
2AGPE120tipp: 2-Acyl-sn-glycero-3-phosphoethanolamine (n-C12:0) transporter via facilitated diffusion (periplasm) | 2-Acyl-sn-glycero-3-phosphoethanolamine (n-C12:0) [periplasm] => 2-Acyl-sn-glycero-3-phosphoethanolamine (n-C12:0) [cytosol] | several | - | - | -
2AGPE140tipp: 2-Acyl-sn-glycero-3-phosphoethanolamine (n-C14:0) transporter via facilitated diffusion (periplasm) | 2-Acyl-sn-glycero-3-phosphoethanolamine (n-C14:0) [periplasm] => 2-Acyl-sn-glycero-3-phosphoethanolamine (n-C14:0) [cytosol] | several | - | - | -
2AGPE141tipp: 2-Acyl-sn-glycero-3-phosphoethanolamine (n-C14:1) transporter via facilitated diffusion (periplasm) | 2-Acyl-sn-glycero-3-phosphoethanolamine (n-C14:1) [periplasm] => 2-Acyl-sn-glycero-3-phosphoethanolamine (n-C14:1) [cytosol] | several | - | - | -
2AGPE160tipp: 2-Acyl-sn-glycero-3-phosphoethanolamine (n-C16:0) transporter via facilitated diffusion (periplasm) | 2-Acyl-sn-glycero-3-phosphoethanolamine (n-C16:0) [periplasm] => 2-Acyl-sn-glycero-3-phosphoethanolamine (n-C16:0) [cytosol] | several | - | - | -
2AGPE180tipp: 2-Acyl-sn-glycero-3-phosphoethanolamine (n-C18:0) transporter via facilitated diffusion (periplasm) | 2-Acyl-sn-glycero-3-phosphoethanolamine (n-C18:0) [periplasm] => 2-Acyl-sn-glycero-3-phosphoethanolamine (n-C18:0) [cytosol] | several | - | - | -
2AGPE181tipp: 2-Acyl-sn-glycero-3-phosphoethanolamine (n-C18:1) transporter via facilitated diffusion (periplasm) | 2-Acyl-sn-glycero-3-phosphoethanolamine (n-C18:1) [periplasm] => 2-Acyl-sn-glycero-3-phosphoethanolamine (n-C18:1) [cytosol] | several | - | - | -
2AGPG160tipp: 2-Acyl-sn-glycero-3-phosphoglycerol (n-C16:0) transporter via facilitated diffusion (periplasm) | 2-Acyl-sn-glycero-3-phosphoglycerol (n-C16:0) [periplasm] => 2-Acyl-sn-glycero-3-phosphoglycerol (n-C16:0) [cytosol] | several | - | - | -
2AGPG161tipp: 2-Acyl-sn-glycero-3-phosphoglycerol (n-C16:1) transporter via facilitated diffusion (periplasm) | 2-Acyl-sn-glycero-3-phosphoglycerol (n-C16:1) [periplasm] => 2-Acyl-sn-glycero-3-phosphoglycerol (n-C16:1) [cytosol] | several | - | - | -
2AGPG180tipp: 2-Acyl-sn-glycero-3-phosphoglycerol (n-C18:0) transporter via facilitated diffusion (periplasm) | 2-Acyl-sn-glycero-3-phosphoglycerol (n-C18:0) [periplasm] => 2-Acyl-sn-glycero-3-phosphoglycerol (n-C18:0) [cytosol] | several | - | - | -
3MBt4pp: Na+/Isovalerate symport (periplasm) | Sodium [periplasm] + 3-Methylbutanoic acid [periplasm] => Sodium [cytosol] + 3-Methylbutanoic acid [cytosol] | several | - | - | -
4HOXPACt2pp: 4 hydroxyphenylacetate transport in via proton symport periplasm | H+ [periplasm] + 4-Hydroxyphenylacetate [periplasm] => H+ [cytosol] + 4-Hydroxyphenylacetate [cytosol] | several | - | WP_089716955.1 | -
ACGAptspp: N-Acetyl-D-glucosamine transport via PEP:Pyr PTS  (periplasm) | Phosphoenolpyruvate [cytosol] + N-Acetyl-D-glucosamine [periplasm] => N-Acetyl-D-glucosamine 6-phosphate [cytosol] + Pyruvate [cytosol] | several | - | (WP_073158762.1 and C7954_RS05555 [WP_089716058_1]) or (WP_073158762.1 and ptsP [WP_089655962_1] and nagE [WP_089716057_1]) | -
ADEt2rpp: Adenine transport via proton symport (reversible) (periplasm) | Adenine [periplasm] + H+ [periplasm] <=> Adenine [cytosol] + H+ [cytosol] | several | - | C7954_RS10150 [WP_073160490_1] | -
ALAALAabcpp: D-alanyl-D-alanine (DalaDala) transport via ABC system (periplasm) | ATP [cytosol] + H2O [cytosol] + D-Alanyl-D-alanine [periplasm] => ADP [cytosol] + D-Alanyl-D-alanine [cytosol] + H+ [cytosol] + Phosphate [cytosol] | several | - | - | -
ARGabcpp: L-arginine transport via ABC system (periplasm) | ATP [cytosol] + H2O [cytosol] + L-Arginine [periplasm] => ADP [cytosol] + L-Arginine [cytosol] + H+ [cytosol] + Phosphate [cytosol] | several | 3.6.3.21 | WP_089717185.1 and C7954_RS10480 [WP_089717629_1] | -
BTOHt2rpp: Butanol transport via proton symport (periplasm) | H+ [periplasm] + Butanol [periplasm] <=> H+ [cytosol] + Butanol [cytosol] | several | - | - | -
BUTSO3abcpp: Butanesulfonate transport via ABC system (periplasm) | ATP [cytosol] + H2O [cytosol] + Butanesulfonate [periplasm] => ADP [cytosol] + Butanesulfonate [cytosol] + H+ [cytosol] + Phosphate [cytosol] | several | - | WP_089656066.1 and WP_089656067.1 and WP_089656068.1 | -
CELBpts: Cellobiose transport via PEPPyr PTS | Phosphoenolpyruvate [cytosol] + Cellobiose [extracellular space] => Pyruvate [cytosol] + 6pgg c [cytosol] | several | - | - | -
CHTBSptspp: Chitobiose transport via PEP:Pyr PTS (periplasm) | Phosphoenolpyruvate [cytosol] + N,N'-diacetylchitobiose [periplasm] => Diacetylchitobiose-6-phosphate [cytosol] + Pyruvate [cytosol] | several | - | ptsP [WP_089655962_1] | -
CO2tpp: CO2 transporter via diffusion (periplasm) | CO2 [periplasm] <=> CO2 [cytosol] | several | - | none (spontaneous) | -
ETHSO3abcpp: Ethanesulfonate transport via ABC system (periplasm) | ATP [cytosol] + H2O [cytosol] + Ethanesulfonate [periplasm] => ADP [cytosol] + Ethanesulfonate [cytosol] + H+ [cytosol] + Phosphate [cytosol] | several | - | WP_089656066.1 and WP_089656067.1 and WP_089656068.1 | -
ETOHtrpp: Ethanol reversible transport via diffusion (periplasm) | Ethanol [periplasm] <=> Ethanol [cytosol] | several | - | none (spontaneous) | -
FE2Gabcpp: Iron (II) transport via ABC system (GTP) (periplasm) | GTP [cytosol] + H2O [cytosol] + Fe2+ [periplasm] => Fe2+ [cytosol] + GDP [cytosol] + H+ [cytosol] + Phosphate [cytosol] | several | - | feoB [WP_073158210_1] | -
FE3Gabcpp: Iron (III) transport via ABC system (GTP) (periplasm) | GTP [cytosol] + H2O [cytosol] + Fe3+ [periplasm] => Fe3+ [cytosol] + GDP [cytosol] + H+ [cytosol] + Phosphate [cytosol] | several | - | feoB [WP_073158210_1] | -
FEENTERtpp: Enterochelin transport (secretion) | Enterochelin [cytosol] + H+ [periplasm] => H+ [cytosol] + Enterochelin [periplasm] | several | - | - | -
G3PGabcpp: Sn-glycerol-3-phosphoglycerol transport via ABC system (periplasm) | ATP [cytosol] + H2O [cytosol] + Glycerophosphoglycerol [periplasm] => ADP [cytosol] + Glycerophosphoglycerol [cytosol] + H+ [cytosol] + Phosphate [cytosol] | several | - | - | -
GALURt2rpp: D-galacturonate transport via proton symport, reversible (periplasm) | D-Galacturonate [periplasm] + H+ [periplasm] <=> D-Galacturonate [cytosol] + H+ [cytosol] | several | - | - | -
GLCNt2rpp: D-gluconate transport via proton symport, reversible (periplasm) | D-Gluconate [periplasm] + H+ [periplasm] <=> D-Gluconate [cytosol] + H+ [cytosol] | several | - | C7954_RS10035 [WP_089717422_1] | -
GLYCtpp: Glycerol transport via channel (periplasm) | Glycerol [cytosol] <=> Glycerol [periplasm] | several | - | none (spontaneous) | -
H2Otpp: H2O transport via diffusion (periplasm) | H2O [periplasm] <=> H2O [cytosol] | several | - | none (spontaneous) | -
H2tpp: Hydrogen transport diffusion (periplasm) | H2 [periplasm] <=> H2 [cytosol] | several | - | none (spontaneous) | -
HISabcpp: L-histidine transport via ABC system (periplasm) | ATP [cytosol] + H2O [cytosol] + L-Histidine [periplasm] => ADP [cytosol] + H+ [cytosol] + L-Histidine [cytosol] + Phosphate [cytosol] | several | 3.6.3.21 | WP_089717185.1 and C7954_RS10480 [WP_089717629_1] | -
ILEabcpp: L-isoleucine transport via ABC system (periplasm) | ATP [cytosol] + H2O [cytosol] + L-Isoleucine [periplasm] => ADP [cytosol] + H+ [cytosol] + L-Isoleucine [cytosol] + Phosphate [cytosol] | several | - | C7954_RS01685 [WP_073155344_1] and WP_089716322.1 and WP_089716323.1 and WP_089716324.1 and WP_089716325.1 | -
ISETACabcpp: Isethionate transport via ABC system (periplasm) | ATP [cytosol] + H2O [cytosol] + Isethionic acid [periplasm] => ADP [cytosol] + H+ [cytosol] + Isethionic acid [cytosol] + Phosphate [cytosol] | several | - | WP_089656066.1 and WP_089656067.1 and WP_089656068.1 | -
K2L4Aabcpp: KDO(2)-lipid IV A transport via ABC system (periplasm) | ATP [cytosol] + H2O [cytosol] + KDO(2)-lipid IV(A) [cytosol] => ADP [cytosol] + H+ [cytosol] + Phosphate [cytosol] + KDO(2)-lipid IV(A) [periplasm] | several | - | C7954_RS02785 [WP_073157459_1] or WP_073160808.1 | -
LCYSTabcpp: L-cysteate transport via ABC system (periplasm) | ATP [cytosol] + H2O [cytosol] + L-Cysteate [periplasm] => ADP [cytosol] + H+ [cytosol] + Phosphate [cytosol] + L-Cysteate [cytosol] | several | - | WP_089656066.1 and WP_089656067.1 and WP_089656068.1 | -
LEUabcpp: L-leucine transport via ABC system (periplasm) | ATP [cytosol] + H2O [cytosol] + L-Leucine [periplasm] => ADP [cytosol] + H+ [cytosol] + L-Leucine [cytosol] + Phosphate [cytosol] | several | - | C7954_RS01685 [WP_073155344_1] and WP_089716322.1 and WP_089716323.1 and WP_089716324.1 and WP_089716325.1 | -
LIPOt2pp: Lipoate transport via proton symport (periplasm) | H+ [periplasm] + Lipoate [periplasm] => H+ [cytosol] + Lipoate [cytosol] | several | - | - | -
LYSabcpp: L-lysine transport via ABC system (periplasm) | ATP [cytosol] + H2O [cytosol] + L-Lysine [periplasm] => ADP [cytosol] + H+ [cytosol] + L-Lysine [cytosol] + Phosphate [cytosol] | several | 3.6.3.21 | WP_089717185.1 and C7954_RS10480 [WP_089717629_1] | -
MEOHtrpp: Methanol reversible transport via diffusion (periplasm) | Methanol [periplasm] <=> Methanol [cytosol] | several | - | none (spontaneous) | -
MSO3abcpp: Methanesulfonate transport via ABC system (periplasm) | ATP [cytosol] + H2O [cytosol] + Methanesulfonate [periplasm] => ADP [cytosol] + H+ [cytosol] + Methanesulfonate [cytosol] + Phosphate [cytosol] | several | - | WP_089656066.1 and WP_089656067.1 and WP_089656068.1 | -
NO3t2pp: Nitrate transport in via proton symport (periplasm) | H+ [periplasm] + Nitrate [periplasm] => H+ [cytosol] + Nitrate [cytosol] | several | - | - | -
PA120abcpp: Phosphatidate transport via ABC system (n-C12:0, periplasm) | ATP [cytosol] + H2O [cytosol] + 1,2-didodecanoyl-sn-glycerol 3-phosphate [cytosol] => ADP [cytosol] + H+ [cytosol] + Phosphate [cytosol] + 1,2-didodecanoyl-sn-glycerol 3-phosphate [periplasm] | several | - | C7954_RS02785 [WP_073157459_1] or WP_073160808.1 | -
PA140abcpp: Phosphatidate transport via ABC system (n-C14:0, periplasm) | ATP [cytosol] + H2O [cytosol] + 1,2-ditetradecanoyl-sn-glycerol 3-phosphate [cytosol] => ADP [cytosol] + H+ [cytosol] + Phosphate [cytosol] + 1,2-ditetradecanoyl-sn-glycerol 3-phosphate [periplasm] | several | - | C7954_RS02785 [WP_073157459_1] or WP_073160808.1 | -
PA141abcpp: Phosphatidate transport via ABC system (n-C14:1, periplasm) | ATP [cytosol] + H2O [cytosol] + 1,2-ditetradec-7-enoyl-sn-glycerol 3-phosphate [cytosol] => ADP [cytosol] + H+ [cytosol] + Phosphate [cytosol] + 1,2-ditetradec-7-enoyl-sn-glycerol 3-phosphate [periplasm] | several | - | C7954_RS02785 [WP_073157459_1] or WP_073160808.1 | -
PA160abcpp: Phosphatidate transport via ABC system (n-C16:0, periplasm) | ATP [cytosol] + H2O [cytosol] + 1,2-dihexadecanoyl-sn-glycerol 3-phosphate [cytosol] => ADP [cytosol] + H+ [cytosol] + Phosphate [cytosol] + 1,2-dihexadecanoyl-sn-glycerol 3-phosphate [periplasm] | several | - | C7954_RS02785 [WP_073157459_1] or WP_073160808.1 | -
PA161abcpp: Phosphatidate transport via ABC system (n-C16:1, periplasm) | ATP [cytosol] + H2O [cytosol] + 1,2-dihexadec-9-enoyl-sn-glycerol 3-phosphate [cytosol] => ADP [cytosol] + H+ [cytosol] + Phosphate [cytosol] + 1,2-dihexadec-9-enoyl-sn-glycerol 3-phosphate [periplasm] | several | - | C7954_RS02785 [WP_073157459_1] or WP_073160808.1 | -
PA180abcpp: Phosphatidate transport via ABC system (n-C18:0, periplasm) | ATP [cytosol] + H2O [cytosol] + 1,2-dioctadecanoyl-sn-glycerol 3-phosphate [cytosol] => ADP [cytosol] + H+ [cytosol] + Phosphate [cytosol] + 1,2-dioctadecanoyl-sn-glycerol 3-phosphate [periplasm] | several | - | C7954_RS02785 [WP_073157459_1] or WP_073160808.1 | -
PA181abcpp: Phosphatidate transport via ABC system (n-C18:1, periplasm) | ATP [cytosol] + H2O [cytosol] + 1,2-dioctadec-11-enoyl-sn-glycerol 3-phosphate [cytosol] => ADP [cytosol] + H+ [cytosol] + Phosphate [cytosol] + 1,2-dioctadec-11-enoyl-sn-glycerol 3-phosphate [periplasm] | several | - | C7954_RS02785 [WP_073157459_1] or WP_073160808.1 | -
PE120abcpp: Phosphatidylethanolamine transport via ABC system (n-C12:0, periplasm) | ATP [cytosol] + H2O [cytosol] + Phosphatidylethanolamine (didodecanoyl, n-C12:0) [cytosol] => ADP [cytosol] + H+ [cytosol] + Phosphate [cytosol] + Phosphatidylethanolamine (didodecanoyl, n-C12:0) [periplasm] | several | - | C7954_RS02785 [WP_073157459_1] or WP_073160808.1 | -
PE140abcpp: Phosphatidylethanolamine transport via ABC system (n-C14:0, periplasm) | ATP [cytosol] + H2O [cytosol] + Phosphatidylethanolamine (ditetradecanoyl, n-C14:0) [cytosol] => ADP [cytosol] + H+ [cytosol] + Phosphate [cytosol] + Phosphatidylethanolamine (ditetradecanoyl, n-C14:0) [periplasm] | several | - | C7954_RS02785 [WP_073157459_1] or WP_073160808.1 | -
PE141abcpp: Phosphatidylethanolamine transport via ABC system (n-C14:1, periplasm) | ATP [cytosol] + H2O [cytosol] + Phosphatidylethanolamine (ditetradec-7-enoyl, n-C14:1) [cytosol] => ADP [cytosol] + H+ [cytosol] + Phosphate [cytosol] + Phosphatidylethanolamine (ditetradec-7-enoyl, n-C14:1) [periplasm] | several | - | C7954_RS02785 [WP_073157459_1] or WP_073160808.1 | -
PE160abcpp: Phosphatidylethanolamine transport via ABC system (n-C16:0, periplasm) | ATP [cytosol] + H2O [cytosol] + Phosphatidylethanolamine (dihexadecanoyl, n-C16:0) [cytosol] => ADP [cytosol] + H+ [cytosol] + Phosphate [cytosol] + Phosphatidylethanolamine (dihexadecanoyl, n-C16:0) [periplasm] | several | - | C7954_RS02785 [WP_073157459_1] or WP_073160808.1 | -
PE161abcpp: Phosphatidylethanolamine transport via ABC system (n-C16:1, periplasm) | ATP [cytosol] + H2O [cytosol] + Phosphatidylethanolamine (dihexadec-9enoyl, n-C16:1) [cytosol] => ADP [cytosol] + H+ [cytosol] + Phosphate [cytosol] + Phosphatidylethanolamine (dihexadec-9enoyl, n-C16:1) [periplasm] | several | - | C7954_RS02785 [WP_073157459_1] or WP_073160808.1 | -
PE180abcpp: Phosphatidylethanolamine transport via ABC system (n-C18:0, periplasm) | ATP [cytosol] + H2O [cytosol] + Phosphatidylethanolamine (dioctadecanoyl, n-C18:0) [cytosol] => ADP [cytosol] + H+ [cytosol] + Phosphate [cytosol] + Phosphatidylethanolamine (dioctadecanoyl, n-C18:0) [periplasm] | several | - | C7954_RS02785 [WP_073157459_1] or WP_073160808.1 | -
PE181abcpp: Phosphatidylethanolamine transport via ABC system (n-C18:1, periplasm) | ATP [cytosol] + H2O [cytosol] + Phosphatidylethanolamine (dioctadec-11-enoyl, n-C18:1) [cytosol] => ADP [cytosol] + H+ [cytosol] + Phosphate [cytosol] + Phosphatidylethanolamine (dioctadec-11-enoyl, n-C18:1) [periplasm] | several | - | C7954_RS02785 [WP_073157459_1] or WP_073160808.1 | -
PG120abcpp: Phosphatidylglycerol transport via ABC system (n-C12:0, periplasm) | ATP [cytosol] + H2O [cytosol] + Phosphatidylglycerol (didodecanoyl, n-C12:0) [cytosol] => ADP [cytosol] + H+ [cytosol] + Phosphate [cytosol] + Phosphatidylglycerol (didodecanoyl, n-C12:0) [periplasm] | several | - | C7954_RS02785 [WP_073157459_1] or WP_073160808.1 | -
PG140abcpp: Phosphatidylglycerol transport via ABC system (n-C14:0, periplasm) | ATP [cytosol] + H2O [cytosol] + Phosphatidylglycerol (ditetradecanoyl, n-C14:0) [cytosol] => ADP [cytosol] + H+ [cytosol] + Phosphate [cytosol] + Phosphatidylglycerol (ditetradecanoyl, n-C14:0) [periplasm] | several | - | C7954_RS02785 [WP_073157459_1] or WP_073160808.1 | -
PG141abcpp: Phosphatidylglycerol transport via ABC system (n-C14:1, periplasm) | ATP [cytosol] + H2O [cytosol] + Phosphatidylglycerol (ditetradec-7-enoyl, n-C14:1) [cytosol] => ADP [cytosol] + H+ [cytosol] + Phosphate [cytosol] + Phosphatidylglycerol (ditetradec-7-enoyl, n-C14:1) [periplasm] | several | - | C7954_RS02785 [WP_073157459_1] or WP_073160808.1 | -
PG160abcpp: Phosphatidylglycerol transport via ABC system (n-C16:0, periplasm) | ATP [cytosol] + H2O [cytosol] + Phosphatidylglycerol (dihexadecanoyl, n-C16:0) [cytosol] => ADP [cytosol] + H+ [cytosol] + Phosphate [cytosol] + Phosphatidylglycerol (dihexadecanoyl, n-C16:0) [periplasm] | several | - | C7954_RS02785 [WP_073157459_1] or WP_073160808.1 | -
PG161abcpp: Phosphatidylglycerol transport via ABC system (n-C16:1, periplasm) | ATP [cytosol] + H2O [cytosol] + Phosphatidylglycerol (dihexadec-9-enoyl, n-C16:1) [cytosol] => ADP [cytosol] + H+ [cytosol] + Phosphate [cytosol] + Phosphatidylglycerol (dihexadec-9-enoyl, n-C16:1) [periplasm] | several | - | C7954_RS02785 [WP_073157459_1] or WP_073160808.1 | -
PG180abcpp: Phosphatidylglycerol transport via ABC system (n-C18:0, periplasm) | ATP [cytosol] + H2O [cytosol] + Phosphatidylglycerol (dioctadecanoyl, n-C18:0) [cytosol] => ADP [cytosol] + H+ [cytosol] + Phosphate [cytosol] + Phosphatidylglycerol (dioctadecanoyl, n-C18:0) [periplasm] | several | - | C7954_RS02785 [WP_073157459_1] or WP_073160808.1 | -
PG181abcpp: Phosphatidylglycerol transport via ABC system (n-C18:1, periplasm) | ATP [cytosol] + H2O [cytosol] + Phosphatidylglycerol (dioctadec-11-enoyl, n-C18:1) [cytosol] => ADP [cytosol] + H+ [cytosol] + Phosphate [cytosol] + Phosphatidylglycerol (dioctadec-11-enoyl, n-C18:1) [periplasm] | several | - | C7954_RS02785 [WP_073157459_1] or WP_073160808.1 | -
PGP120abcpp: Phosphatidylglycerophosphate transport via ABC system (n-C12:0, periplasm) | ATP [cytosol] + H2O [cytosol] + Phosphatidylglycerophosphate (didodecanoyl, n-C12:0) [cytosol] => ADP [cytosol] + H+ [cytosol] + Phosphate [cytosol] + Phosphatidylglycerophosphate (didodecanoyl, n-C12:0) [periplasm] | several | - | C7954_RS02785 [WP_073157459_1] or WP_073160808.1 | -
PGP140abcpp: Phosphatidylglycerophosphate transport via ABC system (n-C14:0, periplasm) | ATP [cytosol] + H2O [cytosol] + Phosphatidylglycerophosphate (ditetradecanoyl, n-C14:0) [cytosol] => ADP [cytosol] + H+ [cytosol] + Phosphate [cytosol] + Phosphatidylglycerophosphate (ditetradecanoyl, n-C14:0) [periplasm] | several | - | C7954_RS02785 [WP_073157459_1] or WP_073160808.1 | -
PGP141abcpp: Phosphatidylglycerophosphate transport via ABC system (n-C14:1, periplasm) | ATP [cytosol] + H2O [cytosol] + Phosphatidylglycerophosphate (ditetradec-7-enoyl, n-C14:1) [cytosol] => ADP [cytosol] + H+ [cytosol] + Phosphate [cytosol] + Phosphatidylglycerophosphate (ditetradec-7-enoyl, n-C14:1) [periplasm] | several | - | C7954_RS02785 [WP_073157459_1] or WP_073160808.1 | -
PGP160abcpp: Phosphatidylglycerophosphate transport via ABC system (n-C16:0, periplasm) | ATP [cytosol] + H2O [cytosol] + Phosphatidylglycerophosphate (dihexadecanoyl, n-C16:0) [cytosol] => ADP [cytosol] + H+ [cytosol] + Phosphate [cytosol] + Phosphatidylglycerophosphate (dihexadecanoyl, n-C16:0) [periplasm] | several | - | C7954_RS02785 [WP_073157459_1] or WP_073160808.1 | -
PGP161abcpp: Phosphatidylglycerophosphate transport via ABC system (n-C16:1, periplasm) | ATP [cytosol] + H2O [cytosol] + Phosphatidylglycerophosphate (dihexadec-9-enoyl, n-C16:1) [cytosol] => ADP [cytosol] + H+ [cytosol] + Phosphate [cytosol] + Phosphatidylglycerophosphate (dihexadec-9-enoyl, n-C16:1) [periplasm] | several | - | C7954_RS02785 [WP_073157459_1] or WP_073160808.1 | -
PGP180abcpp: Phosphatidylglycerophosphate transport via ABC system (n-C18:0, periplasm) | ATP [cytosol] + H2O [cytosol] + Phosphatidylglycerophosphate (dioctadecanoyl, n-C18:0) [cytosol] => ADP [cytosol] + H+ [cytosol] + Phosphate [cytosol] + Phosphatidylglycerophosphate (dioctadecanoyl, n-C18:0) [periplasm] | several | - | C7954_RS02785 [WP_073157459_1] or WP_073160808.1 | -
PGP181abcpp: Phosphatidylglycerophosphate transport via ABC system (n-C18:1, periplasm) | ATP [cytosol] + H2O [cytosol] + Phosphatidylglycerophosphate (dioctadec-11-enoyl, n-C18:1) [cytosol] => ADP [cytosol] + H+ [cytosol] + Phosphate [cytosol] + Phosphatidylglycerophosphate (dioctadec-11-enoyl, n-C18:1) [periplasm] | several | - | C7954_RS02785 [WP_073157459_1] or WP_073160808.1 | -
PHEMEabcpp: Protoheme transport via ABC system (periplasm) | ATP [cytosol] + H2O [cytosol] + Protoheme [cytosol] => ADP [cytosol] + H+ [cytosol] + Phosphate [cytosol] + Protoheme [periplasm] | several | 3.6.3.41 | WP_089717034.1 and WP_089717035.1 and WP_089717036.1 | -
PPA_1pp: Inorganic diphosphatase (one proton translocation) (periplasm) | H2O [cytosol] + Diphosphate [cytosol] => 2 Phosphate [cytosol] + H+ [periplasm] | several | 3.6.1.1 | C7954_RS01355 [WP_073159629_1] | -
PPAt4pp: Na+/Propionate symporter (periplasm) | Sodium [periplasm] + Propionate (n-C3:0) [periplasm] => Sodium [cytosol] + Propionate (n-C3:0) [cytosol] | several | - | WP_073157791.1 | -
PROt2rpp: L-proline reversible transport via proton symport (periplasm) | H+ [periplasm] + L-Proline [periplasm] <=> H+ [cytosol] + L-Proline [cytosol] | several | - | - | -
PROt4pp: Na+/Proline-L symporter (periplasm) | Sodium [periplasm] + L-Proline [periplasm] => Sodium [cytosol] + L-Proline [cytosol] | several | - | WP_073157791.1 | -
RIBabcpp: D-ribose transport via ABC system (periplasm) | ATP [cytosol] + H2O [cytosol] + D-Ribose [periplasm] => ADP [cytosol] + H+ [cytosol] + Phosphate [cytosol] + D-Ribose [cytosol] | several | 3.6.3.17 | WP_089716606.1 or (WP_089716090.1 and WP_089716091.1 and C7954_RS09775 [WP_089716092_1] and WP_089716093.1) or (WP_089716090.1 and WP_089716091.1 and WP_089716093.1 and C7954_RS10260 [WP_089716952_1]) | -
SERt4pp: L-serine via sodium symport (periplasm) | Sodium [periplasm] + L-Serine [periplasm] => Sodium [cytosol] + L-Serine [cytosol] | several | - | WP_089717555.1 | -
SULFACabcpp: Sulfoacetate transport via ABC system (periplasm) | ATP [cytosol] + H2O [cytosol] + Sulfoacetate [periplasm] => ADP [cytosol] + H+ [cytosol] + Phosphate [cytosol] + Sulfoacetate [cytosol] | several | - | WP_089656066.1 and WP_089656067.1 and WP_089656068.1 | -
TAURabcpp: Taurine transport via ABC system (periplasm) | ATP [cytosol] + H2O [cytosol] + Taurine [periplasm] => ADP [cytosol] + H+ [cytosol] + Phosphate [cytosol] + Taurine [cytosol] | several | 3.6.3.36 | WP_089656066.1 and WP_089656067.1 and WP_089656068.1 | -
THRt4pp: L-threonine  via sodium symport (periplasm) | Sodium [periplasm] + L-Threonine [periplasm] => Sodium [cytosol] + L-Threonine [cytosol] | several | - | WP_089717555.1 | -
VALabcpp: L-valine transport via ABC system (periplasm) | ATP [cytosol] + H2O [cytosol] + L-Valine [periplasm] => ADP [cytosol] + H+ [cytosol] + Phosphate [cytosol] + L-Valine [cytosol] | several | - | C7954_RS01685 [WP_073155344_1] and WP_089716322.1 and WP_089716323.1 and WP_089716324.1 and WP_089716325.1 | -
DARBt2rpp: D-arabinose transport via proton symport (periplasm) | H+ [periplasm] + D Arabinose [periplasm] => H+ [cytosol] + D Arabinose [cytosol] | several | - | - | -
DARBt3ipp: D-arabinose transport via proton antiport (periplasm) | H+ [periplasm] + D Arabinose [cytosol] => H+ [cytosol] + D Arabinose [periplasm] | several | - | WP_089716088.1 | -
INDOLEt2pp: Indole transport via proton symport, irreversible (periplasm) | H+ [cytosol] + Indole [cytosol] => H+ [periplasm] + Indole [periplasm] | several | - | WP_089717245.1 | -
INDOLEt2rpp: Indole transport via proton symport, reversible (periplasm) | H+ [periplasm] + Indole [periplasm] <=> H+ [cytosol] + Indole [cytosol] | several | - | - | -

Genes: WP_089716955.1, WP_073158762.1, C7954_RS05555, ptsP, nagE, C7954_RS10150, WP_089717185.1, C7954_RS10480, WP_089656066.1, WP_089656067.1, WP_089656068.1, WP_089716088.1, feoB, C7954_RS10035, C7954_RS01685, WP_089716322.1, WP_089716323.1, WP_089716324.1, WP_089716325.1, WP_089717245.1, C7954_RS02785, WP_073160808.1, WP_089717034.1, WP_089717035.1, WP_089717036.1, C7954_RS01355, WP_073157791.1, WP_089716606.1, WP_089716090.1, WP_089716091.1, C7954_RS09775, WP_089716093.1, C7954_RS10260, WP_089717555.1